3-deoxy-D-manno-octulosonate biosynthesis in Paracoccus haeundaensis

Class: Carbohydrate biosynthesis. Proteins placed by automatic annotation (unreviewed entries).

Sub-pathway: 3-deoxy-D-manno-octulosonate from D-ribulose 5-phosphate
Step 2 of 3: 3-deoxy-8-phosphooctulonate synthase (EC 2.5.1.55). Genes: kdsA (FHD67_10840, A0A5C4R5K7)
  D-arabinose 5-phosphate + phosphoenolpyruvate + H2O = 3-deoxy-alpha-D-manno-2-octulosonate-8-phosphate + phosphate [RHEA:14053]
